Phenylacetate degradation in Kocuria coralli

Class: Aromatic compound metabolism. Proteins placed by automatic annotation (unreviewed entries).

Member: phenylacetate--CoA ligase (EC 6.2.1.30). Genes: FCK90_07585 (A0A5J5L097)
  2-phenylacetate + ATP + CoA = phenylacetyl-CoA + AMP + diphosphate [RHEA:20956]
